Lipoic acid metabolism - Bradysia coprophila
KEGG pathway bcoo00785
Organism: Bradysia coprophila (Eukaryotes > Animals > Insects > Diptera)
Genes are placed on KEGG's reference pathway by orthology. The organism may not use every step.
Class: Metabolism > Metabolism of cofactors and vitamins

## Pyruvate oxidation, pyruvate => acetyl-CoA (module M00307, complete in this genome)
(1) Pyruvate + Thiamin diphosphate => 2-(alpha-Hydroxyethyl)thiamine diphosphate. Pyruvate + Thiamin diphosphate <=> 2-(alpha-Hydroxyethyl)thiamine diphosphate + CO2 (R00014, EC 1.2.4.1). Catalysed by pyruvate dehydrogenase E1 component subunit alpha: 119066897, 119076525; pyruvate dehydrogenase E1 component subunit beta: Pdhb (119067474).
(2) 2-(alpha-Hydroxyethyl)thiamine diphosphate + Enzyme N6-(lipoyl)lysine <=> [Dihydrolipoyllysine-residue acetyltransferase] S-acetyldihydrolipoyllysine + Thiamin diphosphate (R03270, EC 1.2.4.1). Catalysed by pyruvate dehydrogenase E1 component subunit alpha: 119066897, 119076525; pyruvate dehydrogenase E1 component subunit beta: Pdhb.
(3) [Dihydrolipoyllysine-residue acetyltransferase] S-acetyldihydrolipoyllysine => Acetyl-CoA + Enzyme N6-(dihydrolipoyl)lysine. Acetyl-CoA + Enzyme N6-(dihydrolipoyl)lysine <=> CoA + [Dihydrolipoyllysine-residue acetyltransferase] S-acetyldihydrolipoyllysine (R02569, EC 2.3.1.12). Catalysed by pyruvate dehydrogenase E2 component (dihydrolipoyllysine-residue acetyltransferase): muc (119084688).
Alternative to steps 1-3: Pyruvate => Acetyl-CoA. Pyruvate + CoA + NAD+ <=> Acetyl-CoA + CO2 + NADH + H+ (R00209, EC 1.2.1.104). Catalysed by pyruvate dehydrogenase E1 component subunit alpha: 119066897, 119076525; pyruvate dehydrogenase E1 component subunit beta: Pdhb; dihydrolipoyl dehydrogenase: 119083169; pyruvate dehydrogenase E2 component (dihydrolipoyllysine-residue acetyltransferase): muc.
(4) Enzyme N6-(dihydrolipoyl)lysine <=> Enzyme N6-(lipoyl)lysine. Enzyme N6-(dihydrolipoyl)lysine + NAD+ <=> Enzyme N6-(lipoyl)lysine + NADH + H+ (R07618, EC 1.8.1.4). Catalysed by dihydrolipoyl dehydrogenase: 119083169.

## Glycine cleavage system (module M00621, complete in this genome)
(1) Glycine + Lipoylprotein <=> [Protein]-S8-aminomethyldihydrolipoyllysine + CO2 (R03425, EC 1.4.4.2). Catalysed by glycine cleavage system P protein (glycine dehydrogenase): 119067024.
(2) [Protein]-S8-aminomethyldihydrolipoyllysine + Tetrahydrofolate <=> Dihydrolipoylprotein + 5,10-Methylenetetrahydrofolate + Ammonia (R04125, EC 2.1.2.10). Catalysed by glycine cleavage system T protein (aminomethyltransferase): 119073788.
(3) Dihydrolipoylprotein <=> Lipoylprotein. Dihydrolipoylprotein + NAD+ <=> Lipoylprotein + NADH + H+ (R03815, EC 1.8.1.4). Catalysed by dihydrolipoyl dehydrogenase: 119083169.
(4) From the substrate of step 2: Glycine + Tetrahydrofolate => Ammonia + 5,10-Methylenetetrahydrofolate. Glycine + Tetrahydrofolate + NAD+ <=> 5,10-Methylenetetrahydrofolate + Ammonia + CO2 + NADH + H+ (R01221, EC 1.4.1.27). Catalysed by glycine cleavage system P protein (glycine dehydrogenase): 119067024; dihydrolipoyl dehydrogenase: 119083169; glycine cleavage system T protein (aminomethyltransferase): 119073788; glycine cleavage system H protein: ppl (119080799).

## Lipoic acid biosynthesis, animals and bacteria, octanoyl-ACP => dihydrolipoyl-H => dihydrolipoyl-E2 (module M00883, complete in this genome)
(1) Octanoyl-[acp] => [Glycine cleavage system H]-N6-octanoyl-L-lysine. Octanoyl-[acp] + Glycine cleavage system H <=> [Glycine cleavage system H]-N6-octanoyl-L-lysine + Acyl-carrier protein (R12428, EC 2.3.1.181). Catalysed by lipoyl(octanoyl) transferase 2: Lipt2 (119081571).
(2) [Glycine cleavage system H]-N6-octanoyl-L-lysine => Dihydrolipoylprotein. [Glycine cleavage system H]-N6-octanoyl-L-lysine + [Fe-S] cluster scaffold protein carrying a [4Fe-4S]2+ cluster + 2 S-Adenosyl-L-methionine + 2 Reduced [2Fe-2S] ferredoxin + 8 H+ <=> Dihydrolipoylprotein + [Fe-S] cluster scaffold protein + 2 Hydrogen sulfide + 4 Fe2+ + 2 L-Methionine + 2 5'-Deoxyadenosine + 2 Oxidized [2Fe-2S] ferredoxin (R12424, EC 2.8.1.8). Catalysed by lipoyl synthase: Las (119071072).
(3) Dihydrolipoylprotein => Enzyme N6-(dihydrolipoyl)lysine. Dihydrolipoylprotein + Lipoyl-carrier protein E2 <=> Glycine cleavage system H + Enzyme N6-(dihydrolipoyl)lysine (R12432, EC 2.3.1.204). Catalysed by lipoyltransferase 1: Lipt1 (119066416).

## Lipoic acid biosynthesis, plants and bacteria, octanoyl-ACP => dihydrolipoyl-E2/H (module M00881, partly present)
(1) Octanoyl-[acp] => [Lipoyl-carrier protein E2]-N6-octanoyl-L-lysine. Octanoyl-[acp] + Lipoyl-carrier protein E2 <=> [Lipoyl-carrier protein E2]-N6-octanoyl-L-lysine + Acyl-carrier protein (R12427, EC 2.3.1.181). Catalysed by lipoyltransferase 1: Lipt1.
(2) [Lipoyl-carrier protein E2]-N6-octanoyl-L-lysine => Enzyme N6-(dihydrolipoyl)lysine. [Lipoyl-carrier protein E2]-N6-octanoyl-L-lysine + [Fe-S] cluster scaffold protein carrying a [4Fe-4S]2+ cluster + 2 S-Adenosyl-L-methionine + 2 Reduced [2Fe-2S] ferredoxin + 8 H+ <=> Enzyme N6-(dihydrolipoyl)lysine + [Fe-S] cluster scaffold protein + 2 Hydrogen sulfide + 4 Fe2+ + 2 L-Methionine + 2 5'-Deoxyadenosine + 2 Oxidized [2Fe-2S] ferredoxin (R12423, EC 2.8.1.8). Catalysed by lipoyl synthase: Las.
(3) From the substrate of step 1: Octanoyl-[acp] => [Glycine cleavage system H]-N6-octanoyl-L-lysine. Reaction R12428 (Lipt2), as in step 1 of module M00883.
(4) [Glycine cleavage system H]-N6-octanoyl-L-lysine => Dihydrolipoylprotein. Reaction R12424 (Las), as in step 2 of module M00883.

## Further reactions
Links Enzyme N6-(dihydrolipoyl)lysine + 2-Methylpropanoyl-CoA and [Dihydrolipoyllysine-residue (2-methylpropanoyl)transferase] S-(2-methylpropanoyl)dihydrolipoyllysine. 2-Methylpropanoyl-CoA + Enzyme N6-(dihydrolipoyl)lysine <=> CoA + [Dihydrolipoyllysine-residue (2-methylpropanoyl)transferase] S-(2-methylpropanoyl)dihydrolipoyllysine (R02662, EC 2.3.1.168). Catalysed by 2-oxoisovalerate dehydrogenase E2 component (dihydrolipoyl transacylase): Dbct (119068983).
Links Enzyme N6-(dihydrolipoyl)lysine + (S)-2-Methylbutanoyl-CoA and [Dihydrolipoyllysine-residue (2-methylpropanoyl)transferase] S-(2-methylbutanoyl)dihydrolipoyllysine. (S)-2-Methylbutanoyl-CoA + Enzyme N6-(dihydrolipoyl)lysine <=> CoA + [Dihydrolipoyllysine-residue (2-methylpropanoyl)transferase] S-(2-methylbutanoyl)dihydrolipoyllysine (R03174, EC 2.3.1.168). Catalysed by 2-oxoisovalerate dehydrogenase E2 component (dihydrolipoyl transacylase): Dbct.
Links Enzyme N6-(dihydrolipoyl)lysine + 3-Methylbutanoyl-CoA and [Dihydrolipoyllysine-residue (2-methylpropanoyl)transferase] S-(3-methylbutanoyl)dihydrolipoyllysine. 3-Methylbutanoyl-CoA + Enzyme N6-(dihydrolipoyl)lysine <=> CoA + [Dihydrolipoyllysine-residue (2-methylpropanoyl)transferase] S-(3-methylbutanoyl)dihydrolipoyllysine (R04097, EC 2.3.1.168). Catalysed by 2-oxoisovalerate dehydrogenase E2 component (dihydrolipoyl transacylase): Dbct.
2-Oxoglutarate + Thiamin diphosphate => 3-Carboxy-1-hydroxypropyl-ThPP. 2-Oxoglutarate + Thiamin diphosphate <=> 3-Carboxy-1-hydroxypropyl-ThPP + CO2 (R00621, EC 1.2.4.2). Catalysed by 2-oxoglutarate dehydrogenase E1 component: 119076735, Ogdh (119077290).
3-Carboxy-1-hydroxypropyl-ThPP + Enzyme N6-(lipoyl)lysine <=> [Dihydrolipoyllysine-residue succinyltransferase] S-succinyldihydrolipoyllysine + Thiamin diphosphate (R03316, EC 1.2.4.2). Catalysed by 2-oxoglutarate dehydrogenase E1 component: 119076735, Ogdh.
Links Thiamin diphosphate + 3-Methyl-2-oxobutanoic acid and 2-Methyl-1-hydroxypropyl-ThPP. 3-Methyl-2-oxobutanoic acid + Thiamin diphosphate <=> 2-Methyl-1-hydroxypropyl-ThPP + CO2 (R07599, EC 1.2.4.4). Catalysed by 2-oxoisovalerate dehydrogenase E1 component subunit alpha: BckdhA (119075723); 2-oxoisovalerate dehydrogenase E1 component subunit beta: BckdhB (119082349).
Links 2-Methyl-1-hydroxypropyl-ThPP + Enzyme N6-(lipoyl)lysine and Thiamin diphosphate + [Dihydrolipoyllysine-residue (2-methylpropanoyl)transferase] S-(2-methylpropanoyl)dihydrolipoyllysine. 2-Methyl-1-hydroxypropyl-ThPP + Enzyme N6-(lipoyl)lysine <=> [Dihydrolipoyllysine-residue (2-methylpropanoyl)transferase] S-(2-methylpropanoyl)dihydrolipoyllysine + Thiamin diphosphate (R07600, EC 1.2.4.4). Catalysed by 2-oxoisovalerate dehydrogenase E1 component subunit alpha: BckdhA; 2-oxoisovalerate dehydrogenase E1 component subunit beta: BckdhB.
Links Thiamin diphosphate + 4-Methyl-2-oxopentanoate and 3-Methyl-1-hydroxybutyl-ThPP. 4-Methyl-2-oxopentanoate + Thiamin diphosphate <=> 3-Methyl-1-hydroxybutyl-ThPP + CO2 (R07601, EC 1.2.4.4). Catalysed by 2-oxoisovalerate dehydrogenase E1 component subunit alpha: BckdhA; 2-oxoisovalerate dehydrogenase E1 component subunit beta: BckdhB.
Links 3-Methyl-1-hydroxybutyl-ThPP + Enzyme N6-(lipoyl)lysine and Thiamin diphosphate + [Dihydrolipoyllysine-residue (2-methylpropanoyl)transferase] S-(3-methylbutanoyl)dihydrolipoyllysine. 3-Methyl-1-hydroxybutyl-ThPP + Enzyme N6-(lipoyl)lysine <=> [Dihydrolipoyllysine-residue (2-methylpropanoyl)transferase] S-(3-methylbutanoyl)dihydrolipoyllysine + Thiamin diphosphate (R07602, EC 1.2.4.4). Catalysed by 2-oxoisovalerate dehydrogenase E1 component subunit alpha: BckdhA; 2-oxoisovalerate dehydrogenase E1 component subunit beta: BckdhB.
Links Thiamin diphosphate + (S)-3-Methyl-2-oxopentanoic acid and 2-Methyl-1-hydroxybutyl-ThPP. (S)-3-Methyl-2-oxopentanoic acid + Thiamin diphosphate <=> 2-Methyl-1-hydroxybutyl-ThPP + CO2 (R07603, EC 1.2.4.4). Catalysed by 2-oxoisovalerate dehydrogenase E1 component subunit alpha: BckdhA; 2-oxoisovalerate dehydrogenase E1 component subunit beta: BckdhB.
Links 2-Methyl-1-hydroxybutyl-ThPP + Enzyme N6-(lipoyl)lysine and Thiamin diphosphate + [Dihydrolipoyllysine-residue (2-methylpropanoyl)transferase] S-(2-methylbutanoyl)dihydrolipoyllysine. 2-Methyl-1-hydroxybutyl-ThPP + Enzyme N6-(lipoyl)lysine <=> [Dihydrolipoyllysine-residue (2-methylpropanoyl)transferase] S-(2-methylbutanoyl)dihydrolipoyllysine + Thiamin diphosphate (R07604, EC 1.2.4.4). Catalysed by 2-oxoisovalerate dehydrogenase E1 component subunit alpha: BckdhA; 2-oxoisovalerate dehydrogenase E1 component subunit beta: BckdhB.
Thiamin diphosphate + 2-Oxoadipate => 4-Carboxy-1-hydroxybutyryl-ThPP. 2-Oxoadipate + Thiamin diphosphate <=> 4-Carboxy-1-hydroxybutyryl-ThPP + CO2 (R13166, EC 1.2.4.-). Catalysed by 2-oxoadipate dehydrogenase E1 component: 119074152.
4-Carboxy-1-hydroxybutyryl-ThPP + Enzyme N6-(lipoyl)lysine <=> [Dihydrolipoyllysine-residue succinyltransferase] S-glutaryldihydrolipoyllysine + Thiamin diphosphate (R13167, EC 1.2.4.-). Catalysed by 2-oxoadipate dehydrogenase E1 component: 119074152.
[Dihydrolipoyllysine-residue succinyltransferase] S-glutaryldihydrolipoyllysine => Enzyme N6-(dihydrolipoyl)lysine + Glutaryl-CoA. Glutaryl-CoA + Enzyme N6-(dihydrolipoyl)lysine <=> CoA + [Dihydrolipoyllysine-residue succinyltransferase] S-glutaryldihydrolipoyllysine (R02571, EC 2.3.1.61). Catalysed by 2-oxoglutarate dehydrogenase E2 component (dihydrolipoamide succinyltransferase): 119070411.
[Dihydrolipoyllysine-residue succinyltransferase] S-succinyldihydrolipoyllysine => Succinyl-CoA + Enzyme N6-(dihydrolipoyl)lysine. Succinyl-CoA + Enzyme N6-(dihydrolipoyl)lysine <=> CoA + [Dihydrolipoyllysine-residue succinyltransferase] S-succinyldihydrolipoyllysine (R02570, EC 2.3.1.61). Catalysed by 2-oxoglutarate dehydrogenase E2 component (dihydrolipoamide succinyltransferase): 119070411.
Lipoyl-AMP => Enzyme N6-(lipoyl)lysine. Lipoyl-AMP + Lipoyl-carrier protein E2 <=> Enzyme N6-(lipoyl)lysine + AMP (R12450). Catalysed by lipoyltransferase 1: Lipt1.

## Modules complete in this genome
Glycine cleavage system (M00621)
Pyruvate oxidation, pyruvate => acetyl-CoA (M00307)
Lipoic acid biosynthesis, eukaryotes, octanoyl-ACP => dihydrolipoyl-H (M00882)
Lipoic acid biosynthesis, animals and bacteria, octanoyl-ACP => dihydrolipoyl-H => dihydrolipoyl-E2 (M00883)
